Organism: Cariama cristata. Proteins placed by automatic annotation (unreviewed entries).

Sub-pathway: 5-amino-1-(5-phospho-D-ribosyl)imidazole from N(2)-formyl-N(1)-(5-phospho-D-ribosyl)glycinamide
Step 2 of 2: phosphoribosylformylglycinamidine cyclo-ligase (EC 6.3.3.1); phosphoribosylamine--glycine ligase (EC 6.3.4.13); phosphoribosylglycinamide formyltransferase 1 (EC 2.1.2.2). Genes: N322_03900 (A0A091MB66)
  2-formamido-N(1)-(5-O-phospho-beta-D-ribosyl)acetamidine + ATP = 5-amino-1-(5-phospho-beta-D-ribosyl)imidazole + ADP + phosphate + H(+) [RHEA:23032]
  5-phospho-beta-D-ribosylamine + glycine + ATP = N(1)-(5-phospho-beta-D-ribosyl)glycinamide + ADP + phosphate + H(+) [RHEA:17453]
  N(1)-(5-phospho-beta-D-ribosyl)glycinamide + (6R)-10-formyltetrahydrofolate = N(2)-formyl-N(1)-(5-phospho-beta-D-ribosyl)glycinamide + (6S)-5,6,7,8-tetrahydrofolate + H(+) [RHEA:15053]

Sub-pathway: IMP from 5-formamido-1-(5-phospho-D-ribosyl)imidazole-4-carboxamide
Step 1 of 1: IMP cyclohydrolase (EC 3.5.4.10); phosphoribosylaminoimidazolecarboxamide formyltransferase (EC 2.1.2.3). Genes: N322_04479 (A0A091LPE2)
  IMP + H2O = 5-formamido-1-(5-phospho-D-ribosyl)imidazole-4-carboxamide [RHEA:18445]
  (6R)-10-formyltetrahydrofolate + 5-amino-1-(5-phospho-beta-D-ribosyl)imidazole-4-carboxamide = 5-formamido-1-(5-phospho-D-ribosyl)imidazole-4-carboxamide + (6S)-5,6,7,8-tetrahydrofolate [RHEA:22192]
  10-formyldihydrofolate + 5-amino-1-(5-phospho-beta-D-ribosyl)imidazole-4-carboxamide = 5-formamido-1-(5-phospho-D-ribosyl)imidazole-4-carboxamide + 7,8-dihydrofolate [RHEA:59144]

Not placed at a step:
Other members. Genes: N322_07306 (A0A091M3P9)

Pathway: IMP biosynthesis via de novo pathway (purine metabolism) in Cariama cristata.
